MapMan bin: RNA processing > RNA modification > tRNA methylation > TRM9-TRM112 tRNA uridine-methyltransferase complex > component TRM112
Species: Coffea canephora
Database: MapMan bin assignment (PLAZA 5.0)
Identifier: 16.5.7.4.2
Parent bin: RNA processing > RNA modification > tRNA methylation > TRM9-TRM112 tRNA uridine-methyltransferase complex

Genes assigned to this bin (1):
- Cc10_g07190
